MRNA capping in Cryptosporidium parvum Iowa II

Class: mRNA processing. Proteins placed by automatic annotation (unreviewed entries).

Member: mRNA 5'-phosphatase (EC 3.6.1.74); mRNA (guanine-N(7))-methyltransferase (EC 2.1.1.56). Genes: cgd7_2910 (Q5CYC2)
  a 5'-end triphospho-ribonucleoside in mRNA + H2O = a 5'-end diphospho-ribonucleoside in mRNA + phosphate + H(+) [RHEA:67004]
  a 5'-end (5'-triphosphoguanosine)-ribonucleoside in mRNA + S-adenosyl-L-methionine = a 5'-end (N(7)-methyl 5'-triphosphoguanosine)-ribonucleoside in mRNA + S-adenosyl-L-homocysteine [RHEA:67008]
